# Cytoskeleton organisation > microfilament network > actin polymerisation > Arp2/3 actin polymerization initiation complex > component ArpC5

Organism: Lactuca sativa
Source: MapMan bin assignment (PLAZA 5.0)

Genes assigned to this bin (1):
- Lsat_1_v5_gn_4_46700

Identifier: 20.2.2.1.7
Parent bin: Cytoskeleton organisation > microfilament network > actin polymerisation > Arp2/3 actin polymerization initiation complex
